Enterobacter sp. 638
====================

Carbohydrate-active enzymes of this genome, by CAZy family (locus or protein name [GenBank protein]).
Taxonomy ID: 399742
Lineage: cellular organisms; Bacteria; Pseudomonadati; Pseudomonadota; Gammaproteobacteria; Enterobacterales; Enterobacteriaceae; Enterobacter; unclassified Enterobacter
Glycoside Hydrolases (GH) in 61 proteins; GlycosylTransferases (GT) in 41 proteins; Polysaccharide Lyases (PL) in 5 proteins; Carbohydrate Esterases (CE) in 3 proteins; Carbohydrate-Binding Modules (CBM) in 8 proteins

GH1
  Ent638_0036 [ABP58726.1]
  Ent638_1307 [ABP59988.1]
  Ent638_2739 [ABP61404.1]
  Ent638_2987 [ABP61651.1]
  Ent638_3189 [ABP61853.1]
  Ent638_3281 [ABP61945.1]
  Ent638_3320 [ABP61983.1]
  Ent638_3965 [ABP62620.1]
GH2
  Ent638_0928 (LacZ) [ABP59612.1]
GH3
  Ent638_1622 [ABP60301.1]
  Ent638_2731 [ABP61396.1]
GH4
  Ent638_0018 [ABP58708.1]
  Ent638_1710 [ABP60389.1]
  Ent638_3016 [ABP61680.1]
GH8
  Ent638_3928 [ABP62583.1]
  Ent638_3936 [ABP62591.1]
GH13
  Ent638_0150 [ABP58840.1]
  Ent638_0438 [ABP59126.1]
  Ent638_2165 [ABP60840.1]
  Ent638_2526 [ABP61195.1]
GH20
  Ent638_0442 [ABP59130.1]
GH23
  Ent638_0553 [ABP59240.1]
  Ent638_0809 [ABP59494.1]
  Ent638_2359 [ABP61028.1]
  Ent638_3043 [ABP61707.1]
  Ent638_3368 [ABP62030.1]
GH23+CBM50+CBM50
  Ent638_0745 [ABP59431.1]
GH24
  Ent638_0795 [ABP59480.1]
  Ent638_2248 [ABP60920.1]
  Ent638_2609 [ABP61277.1]
  Ent638_3494 [ABP62152.1]
GH28
  Ent638_2115 [ABP60790.1]
GH31
  Ent638_0071 [ABP58761.1]
  Ent638_1312 [ABP59993.1]
GH32
  Ent638_2022 [ABP60698.1]
GH36
  Ent638_4077 [ABP62732.1]
GH37
  Ent638_2355 [ABP61024.1]
  Ent638_3914 [ABP62569.1]
GH43
  Ent638_0656 [ABP59343.1]
GH43+CBM91
  Ent638_0457 [ABP59145.1]
  Ent638_2996 [ABP61660.1]
GH65
  Ent638_2158 [ABP60833.1]
GH73
  Ent638_1595 [ABP60274.1]
GH77
  Ent638_3829 [ABP62484.1]
GH88
  Ent638_3433 [ABP62092.1]
GH102
  Ent638_3259 [ABP61923.1]
GH103
  Ent638_3179 [ABP61843.1]
GH105
  Ent638_2443 [ABP61112.1]
GH108
  Ent638_1027 [ABP59709.1]
GH154
  Ent638_3435 [ABP62094.1]
GH186
  Ent638_1564 [ABP60243.1]
  Ent638_1971 [ABP60647.1]
GHnc
  Ent638_0151 [ABP58841.1]
  Ent638_4280 (possible fragment) [ABP62885.1]
  Ent638_0022 [ABP58712.1]
  Ent638_1612 [ABP60291.1]
GT2
  Ent638_0106 [ABP58796.1]
  Ent638_0110 [ABP58800.1]
  Ent638_0120 [ABP58810.1]
  Ent638_1565 [ABP60244.1]
  Ent638_2078 [ABP60754.1]
  Ent638_2648 [ABP61315.1]
  Ent638_2669 [ABP61335.1]
  Ent638_2673 [ABP61339.1]
  Ent638_3891 [ABP62546.1]
  Ent638_3930 [ABP62585.1]
  Ent638_3940 [ABP62595.1]
GT4
  Ent638_0112 [ABP58802.1]
  Ent638_0113 [ABP58803.1]
  Ent638_2645 [ABP61312.1]
  Ent638_2646 [ABP61313.1]
  Ent638_2658 [ABP61324.1]
  Ent638_2664 [ABP61330.1]
GT5
  Ent638_3837 [ABP62492.1]
GT9
  Ent638_0114 [ABP58804.1]
  Ent638_0115 [ABP58805.1]
  Ent638_0116 [ABP58806.1]
GT19
  Ent638_0720 [ABP59407.1]
GT20
  Ent638_2472 [ABP61141.1]
GT26
  Ent638_3993 [ABP62648.1]
GT28
  Ent638_0636 [ABP59323.1]
GT30
  Ent638_0107 [ABP58797.1]
GT35
  Ent638_3830 [ABP62485.1]
  Ent638_3836 [ABP62491.1]
GT41
  Ent638_2520 [ABP61189.1]
GT51
  Ent638_0689 [ABP59376.1]
  Ent638_3013 [ABP61677.1]
  Ent638_3643 [ABP62300.1]
  Ent638_3809 [ABP62464.1]
GT56
  Ent638_3995 [ABP62650.1]
GT83
  Ent638_2075 [ABP60751.1]
GT84+GH189+GH94
  Ent638_4245 [ABP62850.1]
GT119
  Ent638_0635 [ABP59322.1]
  Ent638_1169 [ABP59850.1]
GT120
  Ent638_3994 [ABP62649.1]
GTnc
  Ent638_2245 [ABP60917.1]
  Ent638_2671 [ABP61337.1]
PL2
  Ent638_0482 [ABP59170.1]
PL5
  Ent638_2038 (fragment) [ABP60714.1]
PL9
  Ent638_4134 [ABP62787.1]
PL22
  Ent638_3297 [ABP61961.1]
  Ent638_3293 [ABP61957.1]
CE8
  Ent638_1259 [ABP59940.1]
CE9
  Ent638_1192 [ABP59873.1]
CE11
  Ent638_0642 [ABP59329.1]
CBM34+GH13
  Ent638_0871 [ABP59555.1]
CBM48+GH13
  Ent638_3839 [ABP62494.1]
  Ent638_3840 [ABP62495.1]
CBM50
  Ent638_3213 [ABP61877.1]
  Ent638_3306 [ABP61970.1]